KBase model GCF_000970205.1: genome-scale metabolic model of Methanosarcina mazei S-6

The model has 776 reactions, 796 metabolites and 415 genes. Metabolites by compartment: cytosol 740, extracellular space 56.
The model file names no subsystems; reactions are grouped by the subsystem or pathway that their identifiers have in BiGG, VMH, KEGG or MetaCyc, so a group may be only a fragment of its pathway.

Subsystems (reactions, genes):
- Reactions with no subsystem: 170, 89
- Exchange and demand reactions: 58, 0
- Transport: 38, 23
- Purine metabolism: 32, 26
- Porphyrin and chlorophyll metabolism: 30, 17
- Glycerophospholipid metabolism: 30, 5
- Pyrimidine metabolism: 28, 21
- Phenylalanine, tyrosine and tryptophan biosynthesis: 19, 19
- Lipopolysaccharide biosynthesis: 18, 0
- Arginine and proline metabolism: 16, 11
- Glycolysis / Gluconeogenesis: 15, 15
- Glycine, serine and threonine metabolism: 14, 14
- Fatty acid biosynthesis: 13, 4
- Methane metabolism: 12, 29
- Histidine metabolism: 11, 10
- Ubiquinone and other terpenoid-quinone biosynthesis: 11, 4
- Pantothenate and CoA biosynthesis: 10, 6
- Terpenoid backbone biosynthesis: 10, 5
- Folate biosynthesis: 10, 3
- Lipopolysaccharide Biosynthesis / Recycling: 10, 0
- Riboflavin metabolism: 9, 5
- Nicotinate and nicotinamide metabolism: 9, 8
- Alanine, aspartate and glutamate metabolism: 9, 13
- Valine, leucine and isoleucine biosynthesis: 9, 8
- Cysteine and methionine metabolism: 8, 10
- Transport, Inner Membrane: 8, 9
- Inorganic Ion Transport and Metabolism: 7, 12
- Amino sugar and nucleotide sugar metabolism: 7, 5
- Glyoxylate and dicarboxylate metabolism: 7, 6
- Thiamine metabolism: 6, 4
- One carbon pool by folate: 6, 3
- Citrate cycle (TCA cycle): 6, 4
- Pyruvate metabolism: 6, 6
- Pentose phosphate pathway: 6, 4
- Streptomycin biosynthesis: 5, 8
- Vitamin B6 metabolism: 5, 5
- Lysine biosynthesis: 5, 1
- Peptidoglycan biosynthesis: 5, 2
- Nitrogen metabolism: 4, 4
- Cofactor and Prosthetic Group Biosynthesis: 4, 4
- Oxidative Phosphorylation: 3, 3
- Fructose and mannose metabolism: 3, 3
- Transport, Vacuolar: 3, 4
- Inositol phosphate metabolism: 3, 2
- Valine, leucine and isoleucine degradation: 3, 1
- Propanoate metabolism: 3, 3
- Glycerolipid metabolism: 3, 2
- beta-Alanine metabolism: 3, 1
- Fatty Acid Degradation: 3, 0
- D-Glutamine and D-glutamate metabolism: 3, 0
- Transport, extracellular: 2, 1
- Taurine and hypotaurine metabolism: 2, 2
- superpathway of chorismate metabolism: 2, 1
- Lysine degradation: 2, 1
- Galactose metabolism: 2, 3
- Glutathione metabolism: 2, 3
- adenosylcobalamin biosynthesis II (aerobic): 2, 1
- long-chain fatty acid activation: 2, 2
- Cell Envelope Biosynthesis: 2, 0
- D-Alanine metabolism: 2, 0
- Lipid A-core biosynthesis (E. coli K-12): 2, 0
- Caffeine metabolism: 2, 0
- Biosynthesis of siderophore group nonribosomal peptides: 1, 1
- (aminomethyl)phosphonate degradation: 1, 1
- Purine and Pyrimidine Biosynthesis: 1, 2
- Peptidoglycan Metabolism: 1, 2
- Synthesis and degradation of ketone bodies: 1, 1
- Pentose and glucuronate interconversions: 1, 1
- Oxidoreduction of electron transfer metabolites: 1, 10
- Starch and sucrose metabolism: 1, 2
- rubber biosynthesis: 1, 2
- Butanoate metabolism: 1, 2
- aerobic respiration I (cytochrome c): 1, 1
- Benzoate degradation: 1, 5
- Central Metabolism: 1, 2
- Channel-type facilitator: 1, 4
- Nucleotide Metabolism: 1, 1
- arsenic detoxification (mammals): 1, 1
- Aminobenzoate degradation: 1, 1
- superpathway of histidine, purine, and pyrimidine biosynthesis: 1, 2
- Transport, Outer Membrane Porin: 1, 1
- Fatty acid activation: 1, 2
- Phenylalanine metabolism: 1, 3
- Fatty Acid Metabolism: 1, 0
- Fatty acid synthesis: 1, 0
- L-isoleucine degradation I: 1, 0
- Valine, leucine, and isoleucine metabolism: 1, 0
- L-leucine degradation I: 1, 0
- Lipids: 1, 0
- Biotin metabolism: 1, 0
- L-lysine biosynthesis I: 1, 0
- superpathway of phospholipid biosynthesis I (bacteria): 1, 0
- Citric Acid Cycle: 1, 0
- Carbon fixation in photosynthetic organisms: 1, 0
- Teichoic acid biosynthesis: 1, 0
- superpathway of (Kdo)2-lipid A biosynthesis: 1, 0
- Threonine and Lysine Metabolism: 1, 0
- Toluene degradation: 1, 0

Biomass reaction GramNegativeBiomass auto biomass: 35.5403 H2O + 40.1102 ATP + 0.00309647 NAD + 0.00309647 NADP + 0.00309647 CoA + 0.00309647 FAD + 0.00309647 Pyridoxal phosphate + 0.00309647 S-Adenosyl-L-methionine + 0.219088 L-Glutamate + 0.00309647 Heme + 0.00309647 Mn2+ + 0.50987 Glycine + 0.00309647 Zn2+ + 0.427934 L-Alanine + 0.135407 GTP + 0.285438 L-Lysine + 0.200831 L-Aspartate + 0.00309647 GSH + 0.00309647 Sulfate + 0.246697 L-Arginine + 0.0841036 CTP + 0.219088 L-Glutamine + 0.179456 L-Serine + 0.00309647 TPP + 0.00309647 Cu2+ + 0.127801 L-Methionine + 0.0908319 UTP + 0.00309647 Ca2+ + 0.0472019 L-Tryptophan + 0.154519 L-Phenylalanine + 0.120677 L-Tyrosine + 0.0761465 L-Cysteine + 0.00309647 Tetrahydrofolate + 0.00309647 Cl- + 0.375389 L-Leucine + 0.0187779 dATP + 0.00309647 Putrescine + 0.0792636 L-Histidine + 0.184355 L-Proline + 0.200831 L-Asparagine + 0.00309647 Co2+ + 0.352233 L-Valine + 0.211073 L-Threonine + 0.00309647 Calomide + 0.00309647 10-Formyltetrahydrofolate + 0.00309647 K+ + 0.00309647 Riboflavin + 0.0132663 dGTP + 0.00309647 Mg + 0.00309647 Spermidine + 0.241799 L-Isoleucine + 0.00309647 5-Methyltetrahydrofolate + 0.0132663 dCTP + 0.0187779 TTP + 0.00309647 Siroheme + 0.0250106 Bactoprenyl diphosphate + 0.00309647 Fe2+ + 0.00309647 fe3 + 0.00309647 ACP + 0.00309647 2-Demethylmenaquinone 8 + 0.0250106 core oligosaccharide lipid A + 0.00309647 Menaquinone 8 + 0.010648 phosphatidylethanolamine dioctadecanoyl + 0.010648 Phosphatidylglycerol dioctadecanoyl + 0.00309647 Ubiquinone-8 + 0.0250106 Peptidoglycan polymer (n subunits) + 0.010648 Diisoheptadecanoylphosphatidylethanolamine + 0.010648 Dianteisoheptadecanoylphosphatidylethanolamine + 0.010648 Diisoheptadecanoylphosphatidylglycerol + 0.010648 Dianteisoheptadecanoylphosphatidylglycerol + 0.010648 Stearoylcardiolipin (B. subtilis) + 0.010648 Isoheptadecanoylcardiolipin (B. subtilis) + 0.010648 Anteisoheptadecanoylcardiolipin (B. subtilis) + Protein biosynthesis + DNA replication + RNA transcription => 40 ADP + 39.9969 Phosphate + 0.484606 PPi + 40 H+ + 0.00309647 Dimethylbenzimidazole + 0.00309647 Cobinamide + Biomass + 0.00309647 apo-ACP + 0.0250106 Peptidoglycan polymer (n-1 subunits)